Propanoate metabolism - Psychromonas sp. CNPT3
KEGG pathway psy00640
Organism: Psychromonas sp. CNPT3 (Prokaryotes > Bacteria > other Gammaproteobacteria > Psychromonas)
The steps and any description are KEGG's general ones. This genome's genes are matched to them by orthology.
Class: Metabolism > Carbohydrate metabolism

Reactions:
* Propenoyl-CoA <=> 3-Hydroxypropionyl-CoA. 3-Hydroxypropionyl-CoA <=> Propenoyl-CoA + H2O (R03045, EC 4.2.1.17). Catalysed by 3-hydroxyacyl-CoA dehydrogenase / enoyl-CoA hydratase / 3-hydroxybutyryl-CoA epimerase: PCNPT3_06870.
* (Z)-But-2-ene-1,2,3-tricarboxylate <=> (2S,3R)-3-Hydroxybutane-1,2,3-tricarboxylate. (2S,3R)-3-Hydroxybutane-1,2,3-tricarboxylate <=> (Z)-But-2-ene-1,2,3-tricarboxylate + H2O (R04425, EC 4.2.1.99). Catalysed by aconitate hydratase 2 / 2-methylisocitrate dehydratase: PCNPT3_09820.
* Propanoyl phosphate <=> Propanoyl-CoA. Propanoyl-CoA + Orthophosphate <=> Propanoyl phosphate + CoA (R00921, EC 2.3.1.8). Catalysed by phosphate acetyltransferase: PCNPT3_01960.
* 2-Oxobutanoate <=> Propanoyl-CoA. 2-Oxobutanoate + CoA <=> Propanoyl-CoA + Formate (R06987, EC 2.3.1.54). Catalysed by formate C-acetyltransferase: PCNPT3_01985.
* Enzyme N6-(dihydrolipoyl)lysine => Enzyme N6-(lipoyl)lysine. Enzyme N6-(dihydrolipoyl)lysine + NAD+ <=> Enzyme N6-(lipoyl)lysine + NADH + H+ (R07618, EC 1.8.1.4). Catalysed by dihydrolipoyl dehydrogenase: PCNPT3_03215, PCNPT3_01445.
* Propanoate <=> Propanoyl phosphate. ATP + Propanoate <=> ADP + Propanoyl phosphate (R01353, EC 2.7.2.1). Catalysed by acetate kinase: PCNPT3_04990, PCNPT3_01965.
* Propenoyl-CoA => Propanoyl-CoA. Propanoyl-CoA + NADP+ <=> Propenoyl-CoA + NADPH + H+ (R00919, EC 1.3.1.-). Catalysed by acrylyl-CoA reductase (NADPH): PCNPT3_03705.
* Succinate <=> Succinyl-CoA. ATP + Succinate + CoA <=> ADP + Orthophosphate + Succinyl-CoA (R00405, EC 6.2.1.5). Catalysed by succinyl-CoA synthetase alpha subunit: PCNPT3_05055; succinyl-CoA synthetase beta subunit: PCNPT3_05050.
* Methylglyoxal => Hydroxyacetone. Methylglyoxal + NADPH + H+ <=> Hydroxyacetone + NADP+ (R02528, EC 1.1.1.-). Catalysed by NADP-dependent alcohol dehydrogenase: PCNPT3_04920.
* Hydroxyacetone => Propane-1,2-diol. Propane-1,2-diol + NAD+ <=> Hydroxyacetone + NADH + H+ (R10717, EC 1.1.1.6). Catalysed by glycerol dehydrogenase: gldA (PCNPT3_12325).
* (S)-Lactaldehyde <=> Methylglyoxal. (S)-Lactaldehyde + NAD+ <=> Methylglyoxal + NADH + H+ (R10715, EC 1.1.1.6). Catalysed by glycerol dehydrogenase: gldA.
